# Amino sugar and nucleotide sugar metabolism - Dendroctonus ponderosae (mountain pine beetle)
KEGG pathway dpa00520
Organism: Dendroctonus ponderosae (mountain pine beetle) (Eukaryotes > Animals > Insects > Coleoptera)
Derived from the reference map by orthology, which does not show that the pathway is active here.
Class: Metabolism > Glycan biosynthesis and metabolism

## UDP-GlcNAc biosynthesis, eukaryotes, Fru-6P => UDP-GlcNAc (module M00892, complete in this genome)
(1) D-Fructose 6-phosphate => D-Glucosamine 6-phosphate. L-Glutamine + D-Fructose 6-phosphate <=> L-Glutamate + D-Glucosamine 6-phosphate (R00768, EC 2.6.1.16). Catalysed by glutamine---fructose-6-phosphate transaminase (isomerizing): 109534516.
(2) D-Glucosamine 6-phosphate => N-Acetyl-D-glucosamine 6-phosphate. Acetyl-CoA + D-Glucosamine 6-phosphate <=> CoA + N-Acetyl-D-glucosamine 6-phosphate (R02058, EC 2.3.1.4). Catalysed by glucosamine-phosphate N-acetyltransferase: Gnpnat (109545138).
(3) N-Acetyl-D-glucosamine 6-phosphate <=> N-Acetyl-alpha-D-glucosamine 1-phosphate (R08193, EC 5.4.2.3). Catalysed by phosphoacetylglucosamine mutase: nst (109537766).
(4) N-Acetyl-alpha-D-glucosamine 1-phosphate => UDP-N-acetyl-alpha-D-glucosamine. UTP + N-Acetyl-alpha-D-glucosamine 1-phosphate <=> Diphosphate + UDP-N-acetyl-alpha-D-glucosamine (R00416, EC 2.7.7.23). Catalysed by UDP-N-acetylglucosamine/UDP-N-acetylgalactosamine diphosphorylase: mmy (109532933), 109540022.

## UDP-Glc biosynthesis, Glc => UDP-Glc (module M00549, complete in this genome)
(1) alpha-D-Glucose => alpha-D-Glucose 6-phosphate. ATP + alpha-D-Glucose <=> ADP + alpha-D-Glucose 6-phosphate (R01786, EC 2.7.1.1). Catalysed by hexokinase: 109537604, 109537615, 109537752.
(2) alpha-D-Glucose 6-phosphate <=> D-Glucose 1-phosphate. D-Glucose 1-phosphate <=> alpha-D-Glucose 6-phosphate (R00959, EC 5.4.2.2). Catalysed by phosphoglucomutase: Pgm1 (109536999); phosphoglucomutase / phosphopentomutase: 109539625, 109544368.
(3) D-Glucose 1-phosphate <=> UDP-glucose. UTP + D-Glucose 1-phosphate <=> Diphosphate + UDP-glucose (R00289, EC 2.7.7.9). Catalysed by UTP--glucose-1-phosphate uridylyltransferase: 109542652.

## GDP-Man biosynthesis, Man => GDP-Man (module M01015, complete in this genome)
(1) D-Mannose => D-Mannose 6-phosphate. ATP + D-Mannose <=> ADP + D-Mannose 6-phosphate (R01326, EC 2.7.1.1). Catalysed by hexokinase: 109537604, 109537615, 109537752.
(2) D-Mannose 6-phosphate <=> D-Mannose 1-phosphate (R01818, EC 5.4.2.8). Catalysed by phosphomannomutase: 109541352.
(3) D-Mannose 1-phosphate <=> GDP-mannose. GTP + D-Mannose 1-phosphate <=> Diphosphate + GDP-mannose (R00885, EC 2.7.7.13). Catalysed by mannose-1-phosphate guanylyltransferase: Gmppa (109533575), Gmppb (109534703).

## UDP-Gal biosynthesis, Gal => UDP-Gal (module M00554, complete in this genome)
(1) alpha-D-Galactose => alpha-D-Galactose 1-phosphate. ATP + alpha-D-Galactose <=> ADP + alpha-D-Galactose 1-phosphate (R01092, EC 2.7.1.6). Catalysed by galactokinase: 109538287.
(2) alpha-D-Galactose 1-phosphate <=> UDP-alpha-D-galactose. UDP-glucose + alpha-D-Galactose 1-phosphate <=> D-Glucose 1-phosphate + UDP-alpha-D-galactose (R00955, EC 2.7.7.12). Catalysed by UDPglucose--hexose-1-phosphate uridylyltransferase: 109534467.

## UDP-Xyl/L-Ara biosynthesis, UDP-Glc => UDP-Xyl => UDP-L-Ala (module M00997, partly present)
(1) UDP-glucose => UDP-glucuronate. UDP-glucose + H2O + 2 NAD+ <=> UDP-glucuronate + 2 NADH + 2 H+ (R00286, EC 1.1.1.22). Catalysed by UDPglucose 6-dehydrogenase: sgl (109542277).
(2) UDP-glucuronate => UDP-D-xylose. UDP-glucuronate <=> UDP-D-xylose + CO2 (R01384, EC 4.1.1.35). Catalysed by UDP-glucuronate decarboxylase: 109537530.
(3) UDP-D-xylose <=> UDP-L-arabinose. Reaction R01473. No gene is listed for this step.

## Further reactions
  N-Acetyl-alpha-D-galactosamine 1-phosphate <=> UDP-N-acetyl-D-galactosamine. UTP + N-Acetyl-alpha-D-galactosamine 1-phosphate <=> Diphosphate + UDP-N-acetyl-D-galactosamine (R10183, EC 2.7.7.83). Catalysed by UDP-N-acetylglucosamine/UDP-N-acetylgalactosamine diphosphorylase: mmy, 109540022.
  N-Acetyl-D-glucosamine => N-Acetyl-D-glucosamine 6-phosphate. ATP + N-Acetyl-D-glucosamine <=> ADP + N-Acetyl-D-glucosamine 6-phosphate (R01201, EC 2.7.1.59). Catalysed by N-acetylglucosamine kinase: 109543013.
  D-Fructose 6-phosphate <=> D-Mannose 6-phosphate. D-Mannose 6-phosphate <=> D-Fructose 6-phosphate (R00772, EC 5.3.1.8). Catalysed by mannose-6-phosphate isomerase: Mpi (109540591).
  UDP-glucose <=> UDP-alpha-D-galactose (R00291, EC 5.1.3.2). Catalysed by UDP-glucose 4-epimerase: 109534115.
  D-Glucosamine 6-phosphate => D-Fructose 6-phosphate. D-Glucosamine 6-phosphate + H2O <=> D-Fructose 6-phosphate + Ammonia (R00765, EC 3.5.99.6). Catalysed by glucosamine-6-phosphate deaminase: Oscillin (109544345).
  UDP-N-acetyl-alpha-D-glucosamine => Chitin. UDP-N-acetyl-alpha-D-glucosamine + Chitin <=> UDP + Chitin (R02335, EC 2.4.1.16). Catalysed by chitin synthase: kkv (109534738), Chs2 (109545443).
  Chitin => N-Acetyl-D-glucosamine. Chitin + H2O <=> N-Acetyl-D-glucosamine + Chitin (R01206, EC 3.2.1.14). Catalysed by chitinase: Cht5 (109534847), 109535087, 109535100, 109536110, 109538362, 109542459, 109544026, Cht10 (109545549).
  N-Acetyl-D-glucosamine 6-phosphate => D-Glucosamine 6-phosphate. N-Acetyl-D-glucosamine 6-phosphate + H2O <=> D-Glucosamine 6-phosphate + Acetate (R02059, EC 3.5.1.25). Catalysed by N-acetylglucosamine-6-phosphate deacetylase: 109536434, 109542465.
  D-Glucosamine => D-Glucosamine 6-phosphate. ATP + D-Glucosamine <=> ADP + D-Glucosamine 6-phosphate (R01961, EC 2.7.1.1). Catalysed by hexokinase: 109537604, 109537615, 109537752.
  Chitin => Chitobiose. Chitin + H2O <=> Chitobiose + Chitin (R02334, EC 3.2.1.14). Catalysed by chitinase: Cht5, 109535087, 109535100, 109536110, 109538362, 109542459, 109544026, Cht10.
  Chitobiose => N-Acetyl-D-glucosamine. Chitobiose + H2O <=> 2 N-Acetyl-D-glucosamine (R00022, EC 3.2.1.52). Catalysed by hexosaminidase: 109534636, Hexo2 (109541060), 109542573, 109542577, 109543022.
  alpha-D-Glucose 6-phosphate <=> beta-D-Fructose 6-phosphate (R02740, EC 5.3.1.9). Catalysed by glucose-6-phosphate isomerase: 109544150, 125502369.
  alpha-D-Glucose 6-phosphate <=> D-Fructose 6-phosphate (R13199, EC 5.3.1.9). Catalysed by glucose-6-phosphate isomerase: 109544150, 125502369.
  D-Fructose => D-Fructose 6-phosphate. ATP + D-Fructose <=> ADP + D-Fructose 6-phosphate (R00760, EC 2.7.1.1). Catalysed by hexokinase: 109537604, 109537615, 109537752.
  N-Acetyl-D-galactosamine => N-Acetyl-alpha-D-galactosamine 1-phosphate. N-Acetyl-D-galactosamine + ATP <=> N-Acetyl-alpha-D-galactosamine 1-phosphate + ADP (R08967, EC 2.7.1.157). Catalysed by N-acetylgalactosamine kinase: 109539373.

## Modules complete in this genome
  UDP-Glc biosynthesis, Glc => UDP-Glc (M00549)
  UDP-Gal biosynthesis, Gal => UDP-Gal (M00554)
  UDP-GlcNAc biosynthesis, eukaryotes, Fru-6P => UDP-GlcNAc (M00892)
  UDP-GlcNAc biosynthesis, GlcNAc => UDP-GlcNAc (M01003)
  GDP-Man biosynthesis, Man => GDP-Man (M01015)
  GDP-Man biosynthesis, Fru-6P => GDP-Man (M01000)
